1206741.4 (emmamglass/ProbioticsAndWomensHealth): Transport
Organism: Nocardia concava NBRC 100430
36 reactions.
The model file names no subsystems; reactions are grouped by the subsystem or pathway that their identifiers have in BiGG, VMH, KEGG or MetaCyc, so a group may be only a fragment of its pathway.

1. Light_rxn_1
   2 NADPH [cytosol] + O2 [cytosol] + 14 H+ [cytosol] -> 12 H+ [extracellular] + 2 H2O [extracellular] + 2 NADP [cytosol]

2. Riboflavin permease
   Riboflavin [extracellular] <-> Riboflavin [cytosol]

3. adenosine transport via diffusion (extracellular to periplasm)
   Adenosine [extracellular] <-> Adenosine [cytosol]

4. Folate Transport (Plasma Membrane)
   Folate [extracellular] <-> Folate [cytosol]

5. Thiamine Transporter
   Thiamin [extracellular] + H+ [extracellular] <-> H+ [cytosol] + Thiamin [cytosol]

6. Chloride/Proton Antiport
   2 Cl- [extracellular] + H+ [extracellular] <-> H+ [cytosol] + 2 Cl- [cytosol]

7. magnesium transport in/out via permease (no H+), EC 1.A.35.-.-
   Mg [extracellular] <-> Mg [cytosol]

8. cobalt (Co+2) transport via diffusion (extracellular to periplasm)
   Co2+ [extracellular] <-> Co2+ [cytosol]

9. Cotransport of L-histidine and H+
   2 H+ [extracellular] + 2 L-Histidine [extracellular] <-> 2 H+ [cytosol] + 2 L-Histidine [cytosol]

10. tryptophan uptake
   L-Tryptophan [extracellular] <-> L-Tryptophan [cytosol]

11. Cotransport of L-leucine and H+
   2 L-Leucine [extracellular] + 2 H+ [extracellular] <-> 2 H+ [cytosol] + 2 L-Leucine [cytosol]

12. sulfate transport via sodium symport
   Sulfate [extracellular] + 2 Na+ [extracellular] <-> Sulfate [cytosol] + 2 Na+ [cytosol]

13. Cotransport of L-phenylalanine and H+
   2 L-Phenylalanine [extracellular] + 2 H+ [extracellular] <-> 2 L-Phenylalanine [cytosol] + 2 H+ [cytosol]

14. Tricarboxylate Transport Protein
   Citrate [extracellular] + Isocitrate [extracellular] <-> Citrate [cytosol] + Isocitrate [cytosol]

15. Pyridoxine active transporter
   H2O [cytosol] + ATP [cytosol] + Pyridoxol [extracellular] -> ADP [cytosol] + Phosphate [cytosol] + H+ [cytosol] + Pyridoxol [cytosol]

16. Light_rxn_2
   3 ADP [cytosol] + 3 Phosphate [extracellular] + 14 H+ [extracellular] <-> 3 H2O [cytosol] + 3 ATP [cytosol] + 11 H+ [cytosol]

17. calcium (Ca+2) transport via diffusion (extracellular to periplasm)
   Ca2+ [extracellular] <-> Ca2+ [cytosol]

18. manganese transport in via permease (no H+)
   Mn2+ [extracellular] <-> Mn2+ [cytosol]

19. TRANS-RXN0-240.cp
   BIOT [extracellular] <-> BIOT [cytosol]

20. Choline Transport Via Abc System
   Choline [extracellular] + H2O [extracellular] + ATP [cytosol] -> ADP [cytosol] + Phosphate [cytosol] + H+ [cytosol] + Choline [cytosol]

21. Cotransport of L-methionine and H+
   2 L-Methionine [extracellular] + 2 H+ [extracellular] <-> 2 L-Methionine [cytosol] + 2 H+ [cytosol]

22. Nicotinamide Transport
   Nicotinamide [extracellular] <-> Nicotinamide [cytosol]

23. Cotransport of L-alanine and H+
   2 L-Alanine [extracellular] + 2 H+ [extracellular] <-> 2 L-Alanine [cytosol] + 2 H+ [cytosol]

24. Cotransport of L-cysteine and H+
   2 H+ [extracellular] + 2 L-Cysteine [extracellular] <-> 2 H+ [cytosol] + 2 L-Cysteine [cytosol]

25. Cotransport of L-serine and H+
   2 L-Serine [extracellular] + 2 H+ [extracellular] <-> 2 L-Serine [cytosol] + 2 H+ [cytosol]

26. Trans-Rxnbwi-115362.Ce.Maizeexp.Asn_Asn
   L-Asparagine [extracellular] <-> L-Asparagine [cytosol]

27. -
   L-Glutamate [extracellular] + L-Proline [extracellular] <-> L-Glutamate [cytosol] + L-Proline [cytosol]

28. aspartate-glutamate peroxisomal shuttle
   L-Glutamate [extracellular] + L-Aspartate [extracellular] <-> L-Glutamate [cytosol] + L-Aspartate [cytosol]

29. L-Isoleucine Transport In Via Sodium Symport
   L-Isoleucine [extracellular] + Na+ [extracellular] <-> L-Isoleucine [cytosol] + Na+ [cytosol]

30. glucose transport via diffusion (extracellular to periplasm)
   D-Glucose [extracellular] <-> D-Glucose [cytosol]

31. ATP phosphohydrolase (polar-amino-acid-importing), EC 3.6.3.21
   H2O [extracellular] + ATP [cytosol] + L-Tyrosine [extracellular] -> ADP [cytosol] + Phosphate [cytosol] + H+ [cytosol] + L-Tyrosine [cytosol]

32. sodium independent glutamine/arginine exchange
   L-Arginine [extracellular] + L-Glutamine [extracellular] <-> L-Arginine [cytosol] + L-Glutamine [cytosol]

33. Nonpolar-Amino-Acid-Transporting Atpase, EC 3.6.3.22
   L-Valine [extracellular] + H2O [extracellular] + ATP [cytosol] -> ADP [cytosol] + Phosphate [cytosol] + H+ [cytosol] + L-Valine [cytosol]

34. Atp Phosphohydrolase (Polar-Amino-Acid-Importing), EC 3.6.3.21
   L-Threonine [extracellular] + H2O [extracellular] + ATP [cytosol] -> ADP [cytosol] + Phosphate [cytosol] + H+ [cytosol] + L-Threonine [cytosol]

35. L-lysine transport via diffusion (extracellular to periplasm)
   L-Lysine [extracellular] <-> L-Lysine [cytosol]

36. Cotransport of L-glycine and H+
   2 Glycine [extracellular] + 2 H+ [extracellular] <-> 2 Glycine [cytosol] + 2 H+ [cytosol]